A KEGG organism pathway
Organism: Pseudomonas nitroreducens (Prokaryotes > Bacteria > other Gammaproteobacteria > Pseudomonas)
Projected from a reference pathway through KEGG orthologs, so not all of it need apply to this organism.

## Genes
- G5B91_09160: undecaprenyl-phosphate glucose phosphotransferase [K03606; EC 2.7.8.31]
- G5B91_30995: undecaprenyl-phosphate glucose phosphotransferase [K03606; EC 2.7.8.31]
- G5B91_26165: glycosyltransferase family 2 protein [K19290; EC 2.4.1.33]
- G5B91_26170: HlyD family efflux transporter periplasmic adaptor subunit [K19291; EC 2.4.1.33]
- G5B91_26200: MBOAT family protein [K19294]
- G5B91_26205: alginate O-acetyltransferase [K19295]
- G5B91_26210: alginate O-acetyltransferase AlgF [K19296]
- G5B91_26190: alginate O-acetyltransferase [K19293]
- G5B91_16645: serine acetyltransferase [K00640; EC 2.3.1.30]
- cysE (G5B91_25465): serine O-acetyltransferase [K00640; EC 2.3.1.30]

The pathway described above: Exopolysaccharide biosynthesis - Pseudomonas nitroreducens
KEGG pathway pnt00543
Class: Metabolism > Glycan biosynthesis and metabolism

Extracellular polysaccharides or exopolysaccharides (EPS) are diverse macromolecules synthesized by microorganisms and secreted into the surrounding environment. Major parts of biofilms for bacterial communities are formed by exopolysaccharides, such as colonic acid, alginate, Psl polysaccharide, poly-N-acetyl-glucosamine and vibrio polysaccharide. Other examples of EPSs include amylovoran and stewartan in plant-pathogenic bacteria, as well as industrially used xanthan.
